Organism: Physcomitrium patens
Source: MapMan bin assignment (MapMan store resource 542)

Genes assigned to this bin (1):
- pp3c3_22750v3.1

MapMan bin: Amino acid metabolism > amino acid degradation > branched-chain amino acids > leucine > methylcrotonoyl-CoA carboxylase heterodimer > subunit beta
Identifier: 4.6.7.5.1.2
Parent bin: Amino acid metabolism > amino acid degradation > branched-chain amino acids > leucine > methylcrotonoyl-CoA carboxylase heterodimer
